Glycogen biosynthesis in Propioniciclava sinopodophylli

Class: Glycan biosynthesis. Proteins placed by automatic annotation (unreviewed entries).

Member: glucose-1-phosphate adenylyltransferase (EC 2.7.7.27). Genes: glgC (ET989_03540, A0A4Q9KGC4)
  alpha-D-glucose 1-phosphate + ATP + H(+) = ADP-alpha-D-glucose + diphosphate [RHEA:12120]
